# Photosynthesis > photophosphorylation > chlororespiration > NADH dehydrogenase-like (NDH) complex > subcomplex A > component NdhL

Organism: Arabidopsis thaliana
Source: MapMan bin assignment (MapMan store resource 532)

Genes assigned to this bin (1):
- NdhL (inorganic carbon transport protein-like protein)

Identifier: 1.1.8.1.2.5
Parent bin: Photosynthesis > photophosphorylation > chlororespiration > NADH dehydrogenase-like (NDH) complex > subcomplex A
